EMBL GEMs Cryobacterium arcticum PAMC 27867: Transport, Inner Membrane
Organism: Cryobacterium arcticum PAMC 27867
99 reactions and 83 genes.
The model file names no subsystems; reactions are grouped by the subsystem or pathway that their identifiers have in BiGG, VMH, KEGG or MetaCyc, so a group may be only a fragment of its pathway.

reaction | equation | compartment | EC | gene rule | PMID
12DGR160tipp: 1,2 diacylglycerol transport via flipping (periplasm to cytoplasm, n-C16:0) | 1,2-Diacyl-sn-glycerol (dihexadecanoyl, n-C16:0) [periplasm] => 1,2-Diacyl-sn-glycerol (dihexadecanoyl, n-C16:0) [cytosol] | several | - | - | -
2AGPE120tipp: 2-Acyl-sn-glycero-3-phosphoethanolamine (n-C12:0) transporter via facilitated diffusion (periplasm) | 2-Acyl-sn-glycero-3-phosphoethanolamine (n-C12:0) [periplasm] => 2-Acyl-sn-glycero-3-phosphoethanolamine (n-C12:0) [cytosol] | several | - | - | -
2AGPE140tipp: 2-Acyl-sn-glycero-3-phosphoethanolamine (n-C14:0) transporter via facilitated diffusion (periplasm) | 2-Acyl-sn-glycero-3-phosphoethanolamine (n-C14:0) [periplasm] => 2-Acyl-sn-glycero-3-phosphoethanolamine (n-C14:0) [cytosol] | several | - | - | -
2AGPE141tipp: 2-Acyl-sn-glycero-3-phosphoethanolamine (n-C14:1) transporter via facilitated diffusion (periplasm) | 2-Acyl-sn-glycero-3-phosphoethanolamine (n-C14:1) [periplasm] => 2-Acyl-sn-glycero-3-phosphoethanolamine (n-C14:1) [cytosol] | several | - | - | -
2AGPE160tipp: 2-Acyl-sn-glycero-3-phosphoethanolamine (n-C16:0) transporter via facilitated diffusion (periplasm) | 2-Acyl-sn-glycero-3-phosphoethanolamine (n-C16:0) [periplasm] => 2-Acyl-sn-glycero-3-phosphoethanolamine (n-C16:0) [cytosol] | several | - | - | -
2AGPE161tipp: 2-Acyl-sn-glycero-3-phosphoethanolamine (n-C16:1) transporter via facilitated diffusion (periplasm) | 2-Acyl-sn-glycero-3-phosphoethanolamine (n-C16:1) [periplasm] => 2-Acyl-sn-glycero-3-phosphoethanolamine (n-C16:1) [cytosol] | several | - | - | -
2AGPE180tipp: 2-Acyl-sn-glycero-3-phosphoethanolamine (n-C18:0) transporter via facilitated diffusion (periplasm) | 2-Acyl-sn-glycero-3-phosphoethanolamine (n-C18:0) [periplasm] => 2-Acyl-sn-glycero-3-phosphoethanolamine (n-C18:0) [cytosol] | several | - | - | -
2AGPE181tipp: 2-Acyl-sn-glycero-3-phosphoethanolamine (n-C18:1) transporter via facilitated diffusion (periplasm) | 2-Acyl-sn-glycero-3-phosphoethanolamine (n-C18:1) [periplasm] => 2-Acyl-sn-glycero-3-phosphoethanolamine (n-C18:1) [cytosol] | several | - | - | -
2AGPG120tipp: 2-Acyl-sn-glycero-3-phosphoglycerol (n-C12:0) transporter via facilitated diffusion (periplasm) | 2-Acyl-sn-glycero-3-phosphoglycerol (n-C12:0) [periplasm] => 2-Acyl-sn-glycero-3-phosphoglycerol (n-C12:0) [cytosol] | several | - | - | -
2AGPG140tipp: 2-Acyl-sn-glycero-3-phosphoglycerol (n-C14:0) transporter via facilitated diffusion (periplasm) | 2-Acyl-sn-glycero-3-phosphoglycerol (n-C14:0) [periplasm] => 2-Acyl-sn-glycero-3-phosphoglycerol (n-C14:0) [cytosol] | several | - | - | -
2AGPG161tipp: 2-Acyl-sn-glycero-3-phosphoglycerol (n-C16:1) transporter via facilitated diffusion (periplasm) | 2-Acyl-sn-glycero-3-phosphoglycerol (n-C16:1) [periplasm] => 2-Acyl-sn-glycero-3-phosphoglycerol (n-C16:1) [cytosol] | several | - | - | -
2AGPG180tipp: 2-Acyl-sn-glycero-3-phosphoglycerol (n-C18:0) transporter via facilitated diffusion (periplasm) | 2-Acyl-sn-glycero-3-phosphoglycerol (n-C18:0) [periplasm] => 2-Acyl-sn-glycero-3-phosphoglycerol (n-C18:0) [cytosol] | several | - | - | -
2AGPG181tipp: 2-Acyl-sn-glycero-3-phosphoglycerol (n-C18:1) transporter via facilitated diffusion (periplasm) | 2-Acyl-sn-glycero-3-phosphoglycerol (n-C18:1) [periplasm] => 2-Acyl-sn-glycero-3-phosphoglycerol (n-C18:1) [cytosol] | several | - | - | -
2DHGLCNkt_tpp: 2DHGLCNkt tpp | H+ [periplasm] + 2-Dehydro-D-gluconate [periplasm] => H+ [cytosol] + 2-Dehydro-D-gluconate [cytosol] | several | - | - | -
4HOXPACt2pp: 4 hydroxyphenylacetate transport in via proton symport periplasm | H+ [periplasm] + 4-Hydroxyphenylacetate [periplasm] => H+ [cytosol] + 4-Hydroxyphenylacetate [cytosol] | several | - | WP_084021443.1 | -
ACGAptspp: N-Acetyl-D-glucosamine transport via PEP:Pyr PTS  (periplasm) | Phosphoenolpyruvate [cytosol] + N-Acetyl-D-glucosamine [periplasm] => N-Acetyl-D-glucosamine 6-phosphate [cytosol] + Pyruvate [cytosol] | several | - | (WP_066596763.1 and WP_084021442.1) or (WP_066596763.1 and WP_066597584.1 and WP_066597872.1) or (WP_066596763.1 and WP_066597584.1 and WP_084021442.1) or (WP_066596763.1 and WP_066597867.1 and WP_084021442.1) or (WP_066596763.1 and WP_066597584.1 and WP_066597867.1 and WP_084021442.1) | -
ACt4pp: Na+/Acetate symport (periplasm) | Acetate [periplasm] + Sodium [periplasm] <=> Acetate [cytosol] + Sodium [cytosol] | several | - | WP_066593340.1 | -
ALAALAabcpp: D-alanyl-D-alanine (DalaDala) transport via ABC system (periplasm) | ATP [cytosol] + H2O [cytosol] + D-Alanyl-D-alanine [periplasm] => ADP [cytosol] + D-Alanyl-D-alanine [cytosol] + H+ [cytosol] + Phosphate [cytosol] | several | - | (WP_066591645.1 and WP_066597679.1 and WP_066597899.1 and WP_066600057.1 and WP_084021213.1) or (WP_066592890.1 and WP_066595224.1 and WP_066597896.1 and WP_084021213.1 and WP_084021291.1) or (WP_066592890.1 and WP_066595224.1 and WP_084020600.1 and WP_084021213.1 and WP_084021291.1) or (WP_066594107.1 and WP_066595224.1 and WP_066598079.1 and WP_066598082.1 and WP_084021213.1) or (WP_066595224.1 and WP_066597896.1 and WP_066598082.1 and WP_084021213.1 and WP_084021291.1) or (WP_066595224.1 and WP_066598082.1 and WP_084020600.1 and WP_084021213.1 and WP_084021291.1) or (WP_066595224.1 and WP_084020600.1 and WP_084020712.1 and WP_084021213.1 and WP_084021291.1) or (WP_066597049.1 and WP_066597679.1 and WP_066597899.1 and WP_066600057.1 and WP_084021213.1) | -
ARBTptspp: Arbutin transport via PEP:Pyr PTS (periplasm) | Phosphoenolpyruvate [cytosol] + Arbutin [periplasm] => Arbutin 6-phosphate [cytosol] + Pyruvate [cytosol] | several | - | (WP_066591544.1 and WP_066596763.1 and WP_066597584.1) or (WP_066591576.1 and WP_066596763.1 and WP_066597584.1) | -
ASNt2rpp: L-asparagine reversible transport via proton symport (periplasm) | L-Asparagine [periplasm] + H+ [periplasm] <=> L-Asparagine [cytosol] + H+ [cytosol] | several | - | WP_084021195.1 | -
ASO3t4pp: Arsenite transporter via sodium antiport (periplasm) | Arsenite [cytosol] + Sodium [periplasm] => Sodium [cytosol] + Arsenite [periplasm] | several | - | WP_084020554.1 | -
ASO3t8pp: Arsenite efflux via ATP hydrolysis (periplasm) | Arsenite [cytosol] + ATP [cytosol] + H2O [cytosol] => ADP [cytosol] + H+ [cytosol] + Phosphate [cytosol] + Arsenite [periplasm] | several | 3.6.3.16 | WP_066596445.1 | -
CA2abcpp: Calcium transport via ABC system (periplasm) | ATP [cytosol] + H2O [cytosol] + Calcium [periplasm] => ADP [cytosol] + Calcium [cytosol] + H+ [cytosol] + Phosphate [cytosol] | several | 3.6.3.8 | WP_066599981.1 or WP_084021323.1 | -
CELBpts: Cellobiose transport via PEPPyr PTS | Phosphoenolpyruvate [cytosol] + Cellobiose [extracellular space] => Pyruvate [cytosol] + 6pgg c [cytosol] | several | - | - | -
CGLYabcpp: L-Cysteinylglycine (Cys-Gly) transport via ABC system (periplasm) | ATP [cytosol] + H2O [cytosol] + Cys-Gly [periplasm] => ADP [cytosol] + Cys-Gly [cytosol] + H+ [cytosol] + Phosphate [cytosol] | several | - | (WP_066592890.1 and WP_066595224.1 and WP_066597896.1 and WP_084021213.1 and WP_084021291.1) or (WP_066592890.1 and WP_066595224.1 and WP_084020600.1 and WP_084021213.1 and WP_084021291.1) or (WP_066594107.1 and WP_066595224.1 and WP_066598079.1 and WP_066598082.1 and WP_084021213.1) or (WP_066595224.1 and WP_066597896.1 and WP_066598082.1 and WP_084021213.1 and WP_084021291.1) or (WP_066595224.1 and WP_066598082.1 and WP_084020600.1 and WP_084021213.1 and WP_084021291.1) or (WP_066595224.1 and WP_084020600.1 and WP_084020712.1 and WP_084021213.1 and WP_084021291.1) | -
CITt_kt: CITt kt | Citrate [periplasm] + H+ [periplasm] => Citrate [cytosol] + H+ [cytosol] | several | - | WP_084021383.1 | -
CRNDt2rpp: D-carnitine outward transport (H+ antiport) | D-Carnitine [periplasm] + H+ [periplasm] <=> D-Carnitine [cytosol] + H+ [cytosol] | several | - | WP_084020957.1 | -
CRNt2rpp: L-carnitine outward transport (H+ antiport) | L-Carnitine [periplasm] + H+ [periplasm] <=> L-Carnitine [cytosol] + H+ [cytosol] | several | - | WP_084020957.1 | -
CTBTabcpp: Crotonobetaine transport via ABC system (periplasm) | ATP [cytosol] + H2O [cytosol] + Crotonobetaine [periplasm] => ADP [cytosol] + Crotonobetaine [cytosol] + H+ [cytosol] + Phosphate [cytosol] | several | - | - | -
CTBTt2rpp: Cronobetaine outward transport (H+ antiport) | Crotonobetaine [periplasm] + H+ [periplasm] <=> Crotonobetaine [cytosol] + H+ [cytosol] | several | - | WP_084020957.1 | -
CYSabcpp: L-cysteine uptake via ABC system (periplasm) | ATP [cytosol] + H2O [cytosol] + L-Cysteine [periplasm] => ADP [cytosol] + L-Cysteine [cytosol] + H+ [cytosol] + Phosphate [cytosol] | several | 3.6.3.21 | WP_066596336.1 and WP_066596337.1 and WP_084021019.1 | -
ETHSO3abcpp: Ethanesulfonate transport via ABC system (periplasm) | ATP [cytosol] + H2O [cytosol] + Ethanesulfonate [periplasm] => ADP [cytosol] + Ethanesulfonate [cytosol] + H+ [cytosol] + Phosphate [cytosol] | several | - | WP_066598220.1 and WP_066598221.1 and WP_084021262.1 | -
FE3Gabcpp: Iron (III) transport via ABC system (GTP) (periplasm) | GTP [cytosol] + H2O [cytosol] + Fe3+ [periplasm] => Fe3+ [cytosol] + GDP [cytosol] + H+ [cytosol] + Phosphate [cytosol] | several | - | WP_066595875.1 | -
GALabcpp: D-galactose transport via ABC system (periplasm) | ATP [cytosol] + H2O [cytosol] + D-Galactose [periplasm] => ADP [cytosol] + D-Galactose [cytosol] + H+ [cytosol] + Phosphate [cytosol] | several | 3.6.3.17 | WP_066592419.1 and WP_066592421.1 and WP_066592426.1 and WP_084020547.1 | -
GLCNt2rpp: D-gluconate transport via proton symport, reversible (periplasm) | D-Gluconate [periplasm] + H+ [periplasm] <=> D-Gluconate [cytosol] + H+ [cytosol] | several | - | WP_066591604.1 or WP_066596545.1 | -
GLCptspp: D-glucose transport via PEP:Pyr PTS (periplasm) | Phosphoenolpyruvate [cytosol] + D-Glucose [periplasm] => D-Glucose 6-phosphate [cytosol] + Pyruvate [cytosol] | several | - | (WP_066596763.1 and WP_084021442.1) or (WP_066596763.1 and WP_066597867.1 and WP_084021442.1) or (WP_066596763.1 and WP_066597584.1 and WP_066597867.1 and WP_084021442.1) | -
GLCt2pp: D-glucose transport in via proton symport (periplasm) | D-Glucose [periplasm] + H+ [periplasm] => D-Glucose [cytosol] + H+ [cytosol] | several | - | WP_084021087.1 | -
GLYBt2pp: Glycine betaine transport via proton symport (periplasm) | Glycine betaine [periplasm] + H+ [periplasm] => Glycine betaine [cytosol] + H+ [cytosol] | several | - | WP_084020957.1 | -
GLYC3Pabcpp: Sn-Glycerol 3-phosphate transport via ABC system (periplasm) | ATP [cytosol] + H2O [cytosol] + Glycerol 3-phosphate [periplasm] => ADP [cytosol] + Glycerol 3-phosphate [cytosol] + H+ [cytosol] + Phosphate [cytosol] | several | 3.6.3.20 | - | -
GLYCLTt2rpp: Glycolate transport via proton symport, reversible (periplasm) | Glycolate [periplasm] + H+ [periplasm] <=> Glycolate [cytosol] + H+ [cytosol] | several | - | - | -
GLYCLTt4pp: Glycolate transport via sodium symport (periplasm) | Glycolate [periplasm] + Sodium [periplasm] => Glycolate [cytosol] + Sodium [cytosol] | several | - | WP_066593340.1 | -
GLYCtpp: Glycerol transport via channel (periplasm) | Glycerol [cytosol] <=> Glycerol [periplasm] | several | - | none (spontaneous) | -
H2Otpp: H2O transport via diffusion (periplasm) | H2O [periplasm] <=> H2O [cytosol] | several | - | WP_066594808.1 (can also be spontaneous) | -
H2tpp: Hydrogen transport diffusion (periplasm) | H2 [periplasm] <=> H2 [cytosol] | several | - | none (spontaneous) | -
HEXt2rpp: Hexanoate transport via proton symport, reversible (periplasm) | H+ [periplasm] + Hexanoate (n-C6:0) [periplasm] <=> H+ [cytosol] + Hexanoate (n-C6:0) [cytosol] | several | - | - | -
HISabcpp: L-histidine transport via ABC system (periplasm) | ATP [cytosol] + H2O [cytosol] + L-Histidine [periplasm] => ADP [cytosol] + H+ [cytosol] + L-Histidine [cytosol] + Phosphate [cytosol] | several | 3.6.3.21 | (WP_066596336.1 and WP_066599952.1) or (WP_066597528.1 and WP_066597530.1 and WP_066600032.1 and WP_084021200.1 and WP_084021438.1) | -
ISETACabcpp: Isethionate transport via ABC system (periplasm) | ATP [cytosol] + H2O [cytosol] + Isethionic acid [periplasm] => ADP [cytosol] + H+ [cytosol] + Isethionic acid [cytosol] + Phosphate [cytosol] | several | - | WP_066598220.1 and WP_066598221.1 and WP_084021262.1 | -
LCTSt3ipp: Lactose transport via proton aniport (periplasm) | Lactose [cytosol] + H+ [periplasm] => H+ [cytosol] + Lactose [periplasm] | several | - | WP_084021197.1 | -
LEUabcpp: L-leucine transport via ABC system (periplasm) | ATP [cytosol] + H2O [cytosol] + L-Leucine [periplasm] => ADP [cytosol] + H+ [cytosol] + L-Leucine [cytosol] + Phosphate [cytosol] | several | - | WP_066597528.1 and WP_066597530.1 and WP_066600032.1 and WP_084021200.1 and WP_084021438.1 | -
MNt2pp: Manganese (Mn+2) transport in via proton symport (periplasm) | H+ [periplasm] + Mn2+ [periplasm] => H+ [cytosol] + Mn2+ [cytosol] | several | - | WP_084021248.1 | -
PA160abcpp: Phosphatidate transport via ABC system (n-C16:0, periplasm) | ATP [cytosol] + H2O [cytosol] + 1,2-dihexadecanoyl-sn-glycerol 3-phosphate [cytosol] => ADP [cytosol] + H+ [cytosol] + Phosphate [cytosol] + 1,2-dihexadecanoyl-sn-glycerol 3-phosphate [periplasm] | several | - | WP_066592353.1 or WP_066593704.1 or WP_066594528.1 | -
PA180abcpp: Phosphatidate transport via ABC system (n-C18:0, periplasm) | ATP [cytosol] + H2O [cytosol] + 1,2-dioctadecanoyl-sn-glycerol 3-phosphate [cytosol] => ADP [cytosol] + H+ [cytosol] + Phosphate [cytosol] + 1,2-dioctadecanoyl-sn-glycerol 3-phosphate [periplasm] | several | - | WP_066592353.1 or WP_066593704.1 or WP_066594528.1 | -
PA181abcpp: Phosphatidate transport via ABC system (n-C18:1, periplasm) | ATP [cytosol] + H2O [cytosol] + 1,2-dioctadec-11-enoyl-sn-glycerol 3-phosphate [cytosol] => ADP [cytosol] + H+ [cytosol] + Phosphate [cytosol] + 1,2-dioctadec-11-enoyl-sn-glycerol 3-phosphate [periplasm] | several | - | WP_066592353.1 or WP_066593704.1 or WP_066594528.1 | -
PACt3: Phenylacetic acid transport via sodium symport MSF | Sodium [periplasm] + Phenylacetic acid [periplasm] <=> Sodium [cytosol] + Phenylacetic acid [cytosol] | several | - | WP_066593340.1 | -
PE120abcpp: Phosphatidylethanolamine transport via ABC system (n-C12:0, periplasm) | ATP [cytosol] + H2O [cytosol] + Phosphatidylethanolamine (didodecanoyl, n-C12:0) [cytosol] => ADP [cytosol] + H+ [cytosol] + Phosphate [cytosol] + Phosphatidylethanolamine (didodecanoyl, n-C12:0) [periplasm] | several | - | WP_066592353.1 or WP_066593704.1 or WP_066594528.1 | -
PE140abcpp: Phosphatidylethanolamine transport via ABC system (n-C14:0, periplasm) | ATP [cytosol] + H2O [cytosol] + Phosphatidylethanolamine (ditetradecanoyl, n-C14:0) [cytosol] => ADP [cytosol] + H+ [cytosol] + Phosphate [cytosol] + Phosphatidylethanolamine (ditetradecanoyl, n-C14:0) [periplasm] | several | - | WP_066592353.1 or WP_066593704.1 or WP_066594528.1 | -
PE141abcpp: Phosphatidylethanolamine transport via ABC system (n-C14:1, periplasm) | ATP [cytosol] + H2O [cytosol] + Phosphatidylethanolamine (ditetradec-7-enoyl, n-C14:1) [cytosol] => ADP [cytosol] + H+ [cytosol] + Phosphate [cytosol] + Phosphatidylethanolamine (ditetradec-7-enoyl, n-C14:1) [periplasm] | several | - | WP_066592353.1 or WP_066593704.1 or WP_066594528.1 | -
PE160abcpp: Phosphatidylethanolamine transport via ABC system (n-C16:0, periplasm) | ATP [cytosol] + H2O [cytosol] + Phosphatidylethanolamine (dihexadecanoyl, n-C16:0) [cytosol] => ADP [cytosol] + H+ [cytosol] + Phosphate [cytosol] + Phosphatidylethanolamine (dihexadecanoyl, n-C16:0) [periplasm] | several | - | WP_066592353.1 or WP_066593704.1 or WP_066594528.1 | -
PE161abcpp: Phosphatidylethanolamine transport via ABC system (n-C16:1, periplasm) | ATP [cytosol] + H2O [cytosol] + Phosphatidylethanolamine (dihexadec-9enoyl, n-C16:1) [cytosol] => ADP [cytosol] + H+ [cytosol] + Phosphate [cytosol] + Phosphatidylethanolamine (dihexadec-9enoyl, n-C16:1) [periplasm] | several | - | WP_066592353.1 or WP_066593704.1 or WP_066594528.1 | -
PE180abcpp: Phosphatidylethanolamine transport via ABC system (n-C18:0, periplasm) | ATP [cytosol] + H2O [cytosol] + Phosphatidylethanolamine (dioctadecanoyl, n-C18:0) [cytosol] => ADP [cytosol] + H+ [cytosol] + Phosphate [cytosol] + Phosphatidylethanolamine (dioctadecanoyl, n-C18:0) [periplasm] | several | - | WP_066592353.1 or WP_066593704.1 or WP_066594528.1 | -
PE181abcpp: Phosphatidylethanolamine transport via ABC system (n-C18:1, periplasm) | ATP [cytosol] + H2O [cytosol] + Phosphatidylethanolamine (dioctadec-11-enoyl, n-C18:1) [cytosol] => ADP [cytosol] + H+ [cytosol] + Phosphate [cytosol] + Phosphatidylethanolamine (dioctadec-11-enoyl, n-C18:1) [periplasm] | several | - | WP_066592353.1 or WP_066593704.1 or WP_066594528.1 | -
PG120abcpp: Phosphatidylglycerol transport via ABC system (n-C12:0, periplasm) | ATP [cytosol] + H2O [cytosol] + Phosphatidylglycerol (didodecanoyl, n-C12:0) [cytosol] => ADP [cytosol] + H+ [cytosol] + Phosphate [cytosol] + Phosphatidylglycerol (didodecanoyl, n-C12:0) [periplasm] | several | - | WP_066592353.1 or WP_066593704.1 or WP_066594528.1 | -
PG140abcpp: Phosphatidylglycerol transport via ABC system (n-C14:0, periplasm) | ATP [cytosol] + H2O [cytosol] + Phosphatidylglycerol (ditetradecanoyl, n-C14:0) [cytosol] => ADP [cytosol] + H+ [cytosol] + Phosphate [cytosol] + Phosphatidylglycerol (ditetradecanoyl, n-C14:0) [periplasm] | several | - | WP_066592353.1 or WP_066593704.1 or WP_066594528.1 | -
PG160abcpp: Phosphatidylglycerol transport via ABC system (n-C16:0, periplasm) | ATP [cytosol] + H2O [cytosol] + Phosphatidylglycerol (dihexadecanoyl, n-C16:0) [cytosol] => ADP [cytosol] + H+ [cytosol] + Phosphate [cytosol] + Phosphatidylglycerol (dihexadecanoyl, n-C16:0) [periplasm] | several | - | WP_066592353.1 or WP_066593704.1 or WP_066594528.1 | -
PG161abcpp: Phosphatidylglycerol transport via ABC system (n-C16:1, periplasm) | ATP [cytosol] + H2O [cytosol] + Phosphatidylglycerol (dihexadec-9-enoyl, n-C16:1) [cytosol] => ADP [cytosol] + H+ [cytosol] + Phosphate [cytosol] + Phosphatidylglycerol (dihexadec-9-enoyl, n-C16:1) [periplasm] | several | - | WP_066592353.1 or WP_066593704.1 or WP_066594528.1 | -
PG180abcpp: Phosphatidylglycerol transport via ABC system (n-C18:0, periplasm) | ATP [cytosol] + H2O [cytosol] + Phosphatidylglycerol (dioctadecanoyl, n-C18:0) [cytosol] => ADP [cytosol] + H+ [cytosol] + Phosphate [cytosol] + Phosphatidylglycerol (dioctadecanoyl, n-C18:0) [periplasm] | several | - | WP_066592353.1 or WP_066593704.1 or WP_066594528.1 | -
PG181abcpp: Phosphatidylglycerol transport via ABC system (n-C18:1, periplasm) | ATP [cytosol] + H2O [cytosol] + Phosphatidylglycerol (dioctadec-11-enoyl, n-C18:1) [cytosol] => ADP [cytosol] + H+ [cytosol] + Phosphate [cytosol] + Phosphatidylglycerol (dioctadec-11-enoyl, n-C18:1) [periplasm] | several | - | WP_066592353.1 or WP_066593704.1 or WP_066594528.1 | -
PGP160abcpp: Phosphatidylglycerophosphate transport via ABC system (n-C16:0, periplasm) | ATP [cytosol] + H2O [cytosol] + Phosphatidylglycerophosphate (dihexadecanoyl, n-C16:0) [cytosol] => ADP [cytosol] + H+ [cytosol] + Phosphate [cytosol] + Phosphatidylglycerophosphate (dihexadecanoyl, n-C16:0) [periplasm] | several | - | WP_066592353.1 or WP_066593704.1 or WP_066594528.1 | -
PHEMEabcpp: Protoheme transport via ABC system (periplasm) | ATP [cytosol] + H2O [cytosol] + Protoheme [cytosol] => ADP [cytosol] + H+ [cytosol] + Phosphate [cytosol] + Protoheme [periplasm] | several | 3.6.3.41 | - | -
PROabcpp: L-proline transport via ABC system (periplasm) | ATP [cytosol] + H2O [cytosol] + L-Proline [periplasm] => ADP [cytosol] + H+ [cytosol] + Phosphate [cytosol] + L-Proline [cytosol] | several | - | WP_066597528.1 and WP_066597530.1 and WP_066600032.1 and WP_084021200.1 and WP_084021438.1 | -
PROt2rpp: L-proline reversible transport via proton symport (periplasm) | H+ [periplasm] + L-Proline [periplasm] <=> H+ [cytosol] + L-Proline [cytosol] | several | - | WP_084020957.1 | -
PROGLYabcpp: L-Prolinylglycine (Pro-Gly) transport via ABC system (periplasm) | ATP [cytosol] + H2O [cytosol] + L-Prolinylglycine [periplasm] => ADP [cytosol] + H+ [cytosol] + Phosphate [cytosol] + L-Prolinylglycine [cytosol] | several | - | (WP_066592890.1 and WP_066595224.1 and WP_066597896.1 and WP_084021213.1 and WP_084021291.1) or (WP_066592890.1 and WP_066595224.1 and WP_084020600.1 and WP_084021213.1 and WP_084021291.1) or (WP_066594107.1 and WP_066595224.1 and WP_066598079.1 and WP_066598082.1 and WP_084021213.1) or (WP_066595224.1 and WP_066597896.1 and WP_066598082.1 and WP_084021213.1 and WP_084021291.1) or (WP_066595224.1 and WP_066598082.1 and WP_084020600.1 and WP_084021213.1 and WP_084021291.1) or (WP_066595224.1 and WP_084020600.1 and WP_084020712.1 and WP_084021213.1 and WP_084021291.1) | -
PTRCabcpp: Putrescine transport via ABC system (periplasm) | ATP [cytosol] + H2O [cytosol] + Putrescine [periplasm] => ADP [cytosol] + H+ [cytosol] + Phosphate [cytosol] + Putrescine [cytosol] | several | 3.6.3.31 | WP_066594705.1 or (WP_066593787.1 and WP_066593790.1 and WP_066593794.1 and WP_084021363.1) | -
PTRCt2pp: Putrescine transport in via proton symport | H+ [periplasm] + Putrescine [periplasm] => H+ [cytosol] + Putrescine [cytosol] | several | - | WP_066597483.1 | -
RIBabcpp: D-ribose transport via ABC system (periplasm) | ATP [cytosol] + H2O [cytosol] + D-Ribose [periplasm] => ADP [cytosol] + H+ [cytosol] + Phosphate [cytosol] + D-Ribose [cytosol] | several | 3.6.3.17 | WP_066600745.1 or (WP_066592408.1 and WP_066592419.1 and WP_084020547.1) or (WP_066592419.1 and WP_066592421.1 and WP_066592426.1 and WP_084020547.1) | -
SALCHS4abcpp: Salmochelin S4 transport via ABC system periplasm | ATP [cytosol] + H2O [cytosol] + Salmochelin-S4 [cytosol] => ADP [cytosol] + H+ [cytosol] + Phosphate [cytosol] + Salmochelin-S4 [periplasm] | several | - | WP_066597471.1 | -
SKMt2pp: Shikimate transport in via proton symport (periplasm) | H+ [periplasm] + Shikimate [periplasm] => H+ [cytosol] + Shikimate [cytosol] | several | - | WP_066591563.1 | -
SPMDabcpp: Spermidine transport via ABC system (periplasm) | ATP [cytosol] + H2O [cytosol] + Spermidine [periplasm] => ADP [cytosol] + H+ [cytosol] + Phosphate [cytosol] + Spermidine [cytosol] | several | 3.6.3.31 | WP_066593787.1 and WP_066593790.1 and WP_066593794.1 and WP_084021363.1 | -
URAt2pp: Uracil transport in via proton symport (periplasm) | H+ [periplasm] + Uracil [periplasm] => H+ [cytosol] + Uracil [cytosol] | several | - | WP_066594219.1 | -
URIt2pp: Uridine transport in via proton symport (periplasm) | H+ [periplasm] + Uridine [periplasm] <=> H+ [cytosol] + Uridine [cytosol] | several | - | - | -
XYLUt2pp: L-xylulose transport in via proton symport (periplasm) | H+ [periplasm] + L-Xylulose [periplasm] => H+ [cytosol] + L-Xylulose [cytosol] | several | - | - | -
ARBt2rpp: L-arabinose transport via proton symport (periplasm) | L-Arabinose [periplasm] + H+ [periplasm] <=> L-Arabinose [cytosol] + H+ [cytosol] | several | - | WP_084021025.1 | -
ARBt3ipp: L-arabinose transport via proton antiport (periplasm) | L-Arabinose [cytosol] + H+ [periplasm] => H+ [cytosol] + L-Arabinose [periplasm] | several | - | WP_084021197.1 | -
ARGabcpp: L-arginine transport via ABC system (periplasm) | ATP [cytosol] + H2O [cytosol] + L-Arginine [periplasm] => ADP [cytosol] + L-Arginine [cytosol] + H+ [cytosol] + Phosphate [cytosol] | several | 3.6.3.21 | WP_066596336.1 and WP_066599952.1 | -
ARGt3pp: L-arginine transport out via proton antiport (cytoplasm to periplasm) | L-Arginine [cytosol] + H+ [periplasm] => H+ [cytosol] + L-Arginine [periplasm] | several | - | WP_066596493.1 | -
ASO4rt2rpp: Arsenate reversible transport via symport (periplasm) | H+ [periplasm] + Arsenate [periplasm] <=> Arsenate [cytosol] + H+ [cytosol] | several | - | - | -
ASO4t4pp: Arsenate transporter via sodium antiport (periplasm) | Arsenate [cytosol] + Sodium [periplasm] => Sodium [cytosol] + Arsenate [periplasm] | several | - | WP_084020554.1 | -
DARBt2rpp: D-arabinose transport via proton symport (periplasm) | H+ [periplasm] + D Arabinose [periplasm] => H+ [cytosol] + D Arabinose [cytosol] | several | - | WP_084021025.1 | -
DARBt3ipp: D-arabinose transport via proton antiport (periplasm) | H+ [periplasm] + D Arabinose [cytosol] => H+ [cytosol] + D Arabinose [periplasm] | several | - | WP_066598218.1 or WP_084021197.1 | -
FE2Gabcpp: Iron (II) transport via ABC system (GTP) (periplasm) | GTP [cytosol] + H2O [cytosol] + Fe2+ [periplasm] => Fe2+ [cytosol] + GDP [cytosol] + H+ [cytosol] + Phosphate [cytosol] | several | - | WP_066595875.1 | -
FE2t4pp: Iron(II) transport out via antiport (periplasm) | Fe2+ [cytosol] + H+ [periplasm] + Potassium [periplasm] => H+ [cytosol] + Potassium [cytosol] + Fe2+ [periplasm] | several | - | - | -
GTHRDabc2pp: Glutathione export via ABC system (cytoplasm to periplasm) | ATP [cytosol] + Reduced glutathione [cytosol] + H2O [cytosol] => ADP [cytosol] + H+ [cytosol] + Phosphate [cytosol] + Reduced glutathione [periplasm] | several | - | WP_066593704.1 | -
GTHRDabcpp: Reduced glutathione via ABC system (periplasm) | ATP [cytosol] + H2O [cytosol] + Reduced glutathione [periplasm] => ADP [cytosol] + Reduced glutathione [cytosol] + H+ [cytosol] + Phosphate [cytosol] | several | - | (WP_066591640.1 and WP_066594094.1 and WP_066595228.1 and WP_084020953.1) or (WP_066594093.1 and WP_066594094.1 and WP_066595228.1 and WP_084020953.1) or (WP_066594094.1 and WP_066595228.1 and WP_066596347.1 and WP_084020953.1) or (WP_066594094.1 and WP_066595228.1 and WP_066597894.1 and WP_084020953.1) or (WP_066595228.1 and WP_066596347.1 and WP_066597893.1 and WP_084021023.1) | -
LYSabcpp: L-lysine transport via ABC system (periplasm) | ATP [cytosol] + H2O [cytosol] + L-Lysine [periplasm] => ADP [cytosol] + H+ [cytosol] + L-Lysine [cytosol] + Phosphate [cytosol] | several | 3.6.3.21 | WP_066596336.1 and WP_066599952.1 | -
LYSt3pp: L-lysine transport out via proton antiport (cytoplasm to periplasm) | L-Lysine [cytosol] + H+ [periplasm] => H+ [cytosol] + L-Lysine [periplasm] | several | - | WP_066593639.1 or WP_066596493.1 | -
MELIBt2pp: Melibiose transport in via symport (periplasm) | H+ [periplasm] + Melibiose [periplasm] => H+ [cytosol] + Melibiose [cytosol] | several | - | WP_084021222.1 | -
MELIBt3ipp: Melibiose transport in via antiport (periplasm) | Melibiose [cytosol] + H+ [periplasm] => H+ [cytosol] + Melibiose [periplasm] | several | - | WP_084021197.1 | -
THRt2pp: L-threonine efflux transport via proton antiport (periplasm) | L-Threonine [cytosol] + H+ [periplasm] => H+ [cytosol] + L-Threonine [periplasm] | several | - | WP_066593990.1 | -
THRt2rpp: L-threonine reversible transport via proton symport (periplasm) | H+ [periplasm] + L-Threonine [periplasm] <=> H+ [cytosol] + L-Threonine [cytosol] | several | - | - | -

Genes: WP_084021443.1, WP_066596763.1, WP_084021442.1, WP_066597584.1, WP_066597872.1, WP_066597867.1, WP_066593340.1, WP_066591645.1, WP_066597679.1, WP_066597899.1, WP_066600057.1, WP_084021213.1, WP_066592890.1, WP_066595224.1, WP_066597896.1, WP_084021291.1, WP_084020600.1, WP_066594107.1, WP_066598079.1, WP_066598082.1, WP_084020712.1, WP_066597049.1, WP_084021025.1, WP_084021197.1, WP_066591544.1, WP_066591576.1, WP_066596336.1, WP_066599952.1, WP_066596493.1, WP_084021195.1, WP_084020554.1, WP_066596445.1, WP_066599981.1, WP_084021323.1, WP_084021383.1, WP_084020957.1, WP_066596337.1, WP_084021019.1, WP_066598218.1, WP_066598220.1, WP_066598221.1, WP_084021262.1, WP_066595875.1, WP_066592419.1, WP_066592421.1, WP_066592426.1, WP_084020547.1, WP_066591604.1, WP_066596545.1, WP_084021087.1, WP_066593704.1, WP_066591640.1, WP_066594094.1, WP_066595228.1, WP_084020953.1, WP_066594093.1, WP_066596347.1, WP_066597894.1, WP_066597893.1, WP_084021023.1, WP_066594808.1, WP_066597528.1, WP_066597530.1, WP_066600032.1, WP_084021200.1, WP_084021438.1, WP_066593639.1, WP_084021222.1, WP_084021248.1, WP_066592353.1, WP_066594528.1, WP_066594705.1, WP_066593787.1, WP_066593790.1, WP_066593794.1, WP_084021363.1, WP_066597483.1, WP_066600745.1, WP_066592408.1, WP_066597471.1, WP_066591563.1, WP_066593990.1, WP_066594219.1